Organism: Elsinoe batatas. Proteins placed by automatic annotation (unreviewed entries).

Sub-pathway: D-glyceraldehyde 3-phosphate and acetaldehyde from 2-deoxy-alpha-D-ribose 1-phosphate
Step 2 of 2: deoxyribose-phosphate aldolase (EC 4.1.2.4). Genes: KVT40_002864 (A0A8K0L3G4)
  2-deoxy-D-ribose 5-phosphate = D-glyceraldehyde 3-phosphate + acetaldehyde [RHEA:12821]

Pathway: 2-deoxy-D-ribose 1-phosphate degradation (carbohydrate degradation) in Elsinoe batatas.
